# Lipid metabolism > fatty acid biosynthesis > citrate shuttle > MPC pyruvate carrier complex > component MPC1

Organism: Physcomitrium patens
Source: MapMan bin assignment (PLAZA 5.0)

Genes assigned to this bin (1):
- LOC112288125 (mitochondrial pyruvate carrier 1)

Identifier: 5.1.1.5.1
Parent bin: Lipid metabolism > fatty acid biosynthesis > citrate shuttle > MPC pyruvate carrier complex
